Zosma225g00040 targets
Zostera marina, PlantRegMap

Method: promoter scan with the factor's binding motif, no further support

Genes with the motif in their promoter (632):
Zosma1020g00010, Zosma102g00030, Zosma103g00190, Zosma103g00240, Zosma103g00440, Zosma104g00100, Zosma104g00130, Zosma104g00260, Zosma104g00330, Zosma104g00400, Zosma106g00290, Zosma106g00420, Zosma106g00540, Zosma107g00500, Zosma108g00110, Zosma108g00380, Zosma10g00270, Zosma10g00380, Zosma10g00880, Zosma10g01440, Zosma110g00280, Zosma110g00290, Zosma111g00100, Zosma112g00340, Zosma112g00450,
Zosma112g00640, Zosma113g00320, Zosma113g00330, Zosma114g00050, Zosma114g00370, Zosma114g00800, Zosma115g00290, Zosma115g00310, Zosma116g00020, Zosma116g00320, Zosma116g00670, Zosma117g00130, Zosma117g00160, Zosma117g00220, Zosma117g00440, Zosma117g00450, Zosma119g00020, Zosma11g00180, Zosma11g00280, Zosma11g01150, Zosma11g01160, Zosma120g00100, Zosma120g00150, Zosma121g00100, Zosma121g00300,
Zosma121g00360, Zosma121g00440, Zosma122g00360, Zosma122g00690, Zosma122g00860, Zosma124g00250, Zosma124g00310, Zosma125g00540, Zosma126g00120, Zosma126g00190, Zosma128g00250, Zosma128g00260, Zosma128g00280, Zosma129g00120, Zosma12g00360, Zosma12g00530, Zosma133g00100, Zosma135g00160, Zosma135g00220, Zosma135g00290, Zosma135g00580, Zosma137g00460, Zosma139g00140, Zosma139g00170, Zosma139g00180,
Zosma139g00390, Zosma139g00400, Zosma13g00480, Zosma13g00490, Zosma13g01000, Zosma13g01120, Zosma140g00110, Zosma142g00310, Zosma145g00250, Zosma145g00300, Zosma146g00330, Zosma146g00340, Zosma149g00320, Zosma14g00200, Zosma14g01760, Zosma150g00400, Zosma152g00180, Zosma153g00140, Zosma154g00350, Zosma154g00400, Zosma154g00430, Zosma155g00010, Zosma155g00190, Zosma155g00240, Zosma155g00470,
Zosma156g00490, Zosma158g00300, Zosma158g00330, Zosma159g00390, Zosma159g00410, Zosma159g00530, Zosma15g00170, Zosma15g00280, Zosma15g00300, Zosma15g00840, Zosma15g01130, Zosma15g01140, Zosma15g01450, Zosma160g00060, Zosma160g00130, Zosma162g00220, Zosma163g00210, Zosma165g00300, Zosma166g00210, Zosma166g00220, Zosma166g00700, Zosma166g00720, Zosma169g00430, Zosma170g00310, Zosma171g00470,
Zosma171g00530, Zosma171g00540, Zosma174g00060, Zosma174g00330, Zosma175g00400, Zosma176g00070, Zosma176g00100, Zosma176g00290, Zosma176g00340, Zosma178g00210, Zosma178g00240, Zosma178g00480, Zosma179g00160, Zosma17g00070, Zosma17g00080, Zosma17g00150, Zosma17g00340, Zosma17g00620, Zosma17g00630, Zosma17g00720, Zosma17g00810, Zosma181g00470, Zosma182g00080, Zosma182g00090, Zosma182g00280,
Zosma182g00330, Zosma182g00400, Zosma182g00470, Zosma185g00240, Zosma185g00470, Zosma186g00170, Zosma188g00230, Zosma18g00100, Zosma18g00580, Zosma18g01290, Zosma192g00030, Zosma192g00220, Zosma192g00310, Zosma192g00430, Zosma192g00540, Zosma192g00580, Zosma193g00030, Zosma193g00140, Zosma195g00310, Zosma196g00290, Zosma196g00420, Zosma198g00060, Zosma198g00240, Zosma19g00290, Zosma19g00620,
Zosma19g00710, Zosma19g00720, Zosma19g00900, Zosma19g01020, Zosma19g01490, Zosma19g01500, Zosma1g00330, Zosma1g00340, Zosma1g00370, Zosma1g00650, Zosma1g00660, Zosma1g00810, Zosma1g02380, Zosma1g02620, Zosma1g02690, Zosma1g03260, Zosma1g03330, Zosma1g03900, Zosma200g00140, Zosma200g00150, Zosma202g00300, Zosma203g00010, Zosma205g00190, Zosma205g00200, Zosma206g00260,
Zosma206g00310, Zosma207g00250, Zosma208g00230, Zosma208g00240, Zosma208g00320, Zosma208g00330, Zosma208g00400, Zosma208g00440, Zosma209g00150, Zosma209g00210, Zosma209g00330, Zosma20g00130, Zosma20g00300, Zosma20g00450, Zosma20g01000, Zosma20g01290, Zosma20g01360, Zosma212g00020, Zosma213g00050, Zosma213g00080, Zosma216g00240, Zosma218g00230, Zosma218g00240, Zosma21g00410, Zosma21g00560,
Zosma21g00570, Zosma21g00660, Zosma220g00230, Zosma223g00060, Zosma223g00140, Zosma223g00280, Zosma223g00380, Zosma226g00030, Zosma226g00230, Zosma22g00170, Zosma22g00180, Zosma22g01400, Zosma231g00130, Zosma231g00170, Zosma234g00040, Zosma234g00100, Zosma23g00300, Zosma23g00400, Zosma23g00770, Zosma23g01400, Zosma246g00220, Zosma246g00230, Zosma248g00330, Zosma24g00350, Zosma24g01140,
Zosma24g01180, Zosma24g01190, Zosma24g01500, Zosma250g00120, Zosma251g00030, Zosma252g00010, Zosma252g00140, Zosma256g00040, Zosma256g00070, Zosma256g00080, Zosma256g00180, Zosma258g00190, Zosma259g00080, Zosma25g01130, Zosma25g01630, Zosma261g00050, Zosma264g00110, Zosma264g00170, Zosma265g00230, Zosma269g00140, Zosma269g00180, Zosma26g00800, Zosma26g00970, Zosma26g01040, Zosma26g01070,
Zosma26g01080, Zosma278g00070, Zosma278g00080, Zosma27g00220, Zosma27g00300, Zosma27g00330, Zosma27g00450, Zosma27g00850, Zosma280g00020, Zosma280g00050, Zosma287g00260, Zosma288g00080, Zosma28g00200, Zosma28g00270, Zosma28g00290, Zosma28g00840, Zosma28g01030, Zosma290g00150, Zosma294g00190, Zosma29g00100, Zosma29g00430, Zosma29g00460, Zosma29g00910, Zosma29g00930, Zosma29g01710,
Zosma2g00210, Zosma2g00940, Zosma2g01150, Zosma2g01590, Zosma2g01680, Zosma2g01740, Zosma2g02100, Zosma2g02310, Zosma2g02320, Zosma2g02660, Zosma2g03090, Zosma2g03110, Zosma2g03160, Zosma2g03280, Zosma2g03290, Zosma2g03390, Zosma2g03470, Zosma2g03690, Zosma304g00120, Zosma305g00020, Zosma305g00030, Zosma306g00030, Zosma306g00040, Zosma306g00230, Zosma307g00240,
Zosma309g00040, Zosma310g00100, Zosma313g00030, Zosma313g00040, Zosma318g00020, Zosma31g00200, Zosma31g00710, Zosma31g01470, Zosma31g01490, Zosma32g00400, Zosma32g00480, Zosma32g00530, Zosma32g00900, Zosma330g00170, Zosma330g00240, Zosma331g00050, Zosma333g00060, Zosma338g00020, Zosma33g00010, Zosma33g01130, Zosma33g01180, Zosma340g00090, Zosma342g00120, Zosma345g00060, Zosma349g00020,
Zosma349g00150, Zosma34g00020, Zosma34g00340, Zosma34g01080, Zosma35g00230, Zosma35g00590, Zosma35g00620, Zosma361g00020, Zosma361g00040, Zosma361g00050, Zosma366g00120, Zosma367g00040, Zosma367g00050, Zosma367g00070, Zosma36g00130, Zosma36g00260, Zosma36g00560, Zosma374g00010, Zosma374g00070, Zosma37g00450, Zosma381g00110, Zosma389g00110, Zosma38g00640, Zosma38g01230, Zosma38g01290,
Zosma38g01390, Zosma391g00090, Zosma392g00020, Zosma397g00130, Zosma398g00070, Zosma39g00220, Zosma39g00420, Zosma39g00600, Zosma3g00070, Zosma3g00550, Zosma3g00870, Zosma3g01370, Zosma406g00020, Zosma40g00270, Zosma40g00460, Zosma40g00520, Zosma418g00010, Zosma419g00050, Zosma41g00220, Zosma41g00300, Zosma41g00960, Zosma41g01340, Zosma42g00620, Zosma42g00810, Zosma42g00820,
Zosma42g00850, Zosma42g01060, Zosma42g01230, Zosma438g00020, Zosma43g00290, Zosma43g00860, Zosma446g00170, Zosma44g00050, Zosma44g00420, Zosma44g00430, Zosma44g00700, Zosma44g00820, Zosma44g00910, Zosma44g01150, Zosma452g00160, Zosma456g00060, Zosma458g00070, Zosma458g00080, Zosma45g00040, Zosma45g00180, Zosma45g00330, Zosma45g00340, Zosma45g00680, Zosma462g00060, Zosma463g00030,
Zosma46g00130, Zosma46g00360, Zosma46g00460, Zosma46g00550, Zosma46g00650, Zosma477g00010, Zosma47g00700, Zosma486g00080, Zosma486g00130, Zosma48g00220, Zosma48g00250, Zosma48g00350, Zosma48g00440, Zosma48g00620, Zosma48g00630, Zosma48g00670, Zosma495g00060, Zosma495g00100, Zosma495g00110, Zosma49g00050, Zosma49g00160, Zosma49g00400, Zosma49g00760, Zosma49g00770, Zosma49g00980,
Zosma49g00990, Zosma49g01180, Zosma4g00080, Zosma4g00820, Zosma4g00830, Zosma4g00870, Zosma4g01170, Zosma4g01730, Zosma4g01760, Zosma4g01990, Zosma508g00040, Zosma50g00040, Zosma50g00470, Zosma50g00720, Zosma50g01030, Zosma50g01040, Zosma51g00210, Zosma51g00220, Zosma51g00450, Zosma521g00010, Zosma52g00210, Zosma52g00710, Zosma52g00720, Zosma52g01010, Zosma52g01080,
Zosma52g01190, Zosma53g00190, Zosma53g00690, Zosma53g00980, Zosma53g01020, Zosma54g01030, Zosma54g01100, Zosma54g01110, Zosma55g00700, Zosma56g00820, Zosma56g00990, Zosma56g01120, Zosma56g01270, Zosma56g01560, Zosma57g00280, Zosma57g00310, Zosma584g00050, Zosma58g00780, Zosma58g00820, Zosma58g00920, Zosma58g01050, Zosma59g00310, Zosma59g00710, Zosma5g00220, Zosma5g00240,
Zosma5g00280, Zosma5g00670, Zosma5g00740, Zosma5g00780, Zosma5g01960, Zosma5g02260, Zosma5g02290, Zosma5g02470, Zosma5g02870, Zosma5g03020, Zosma607g00010, Zosma60g00220, Zosma60g00230, Zosma60g00480, Zosma61g00160, Zosma61g00190, Zosma637g00030, Zosma63g00220, Zosma64g00130, Zosma64g00260, Zosma64g00530, Zosma65g00040, Zosma65g00050, Zosma66g00530, Zosma66g00690,
Zosma66g00810, Zosma67g00150, Zosma67g00330, Zosma68g00270, Zosma68g00360, Zosma69g00330, Zosma69g00540, Zosma69g00550, Zosma69g01040, Zosma6g00200, Zosma6g00470, Zosma6g01210, Zosma6g01550, Zosma6g01590, Zosma6g01760, Zosma6g01820, Zosma6g01960, Zosma6g02350, Zosma70g00030, Zosma70g00300, Zosma70g00360, Zosma70g00380, Zosma70g00780, Zosma70g00830, Zosma72g00210,
Zosma72g00450, Zosma72g00670, Zosma73g00110, Zosma74g00710, Zosma74g00720, Zosma74g00840, Zosma74g00880, Zosma74g01170, Zosma75g00350, Zosma76g00700, Zosma76g00810, Zosma76g01090, Zosma76g01100, Zosma77g00230, Zosma77g00290, Zosma77g00690, Zosma78g00110, Zosma78g00140, Zosma78g00650, Zosma78g00830, Zosma79g00260, Zosma79g00640, Zosma7g00680, Zosma7g00690, Zosma7g00830,
Zosma7g00920, Zosma7g01820, Zosma806g00020, Zosma80g00090, Zosma80g00580, Zosma81g00050, Zosma81g00260, Zosma81g00360, Zosma81g00770, Zosma82g00530, Zosma82g00630, Zosma82g00770, Zosma82g00810, Zosma83g00420, Zosma84g00040, Zosma84g00170, Zosma85g00300, Zosma85g00310, Zosma86g00240, Zosma86g00390, Zosma87g00720, Zosma87g00790, Zosma87g00800, Zosma87g00950, Zosma88g00080,
Zosma88g00240, Zosma88g00300, Zosma89g00170, Zosma89g00890, Zosma89g01070, Zosma89g01220, Zosma90g00170, Zosma90g00200, Zosma90g00290, Zosma91g00430, Zosma91g00680, Zosma91g00850, Zosma92g00260, Zosma93g00270, Zosma93g00340, Zosma93g00370, Zosma93g00760, Zosma94g00380, Zosma94g00590, Zosma96g00530, Zosma97g00380, Zosma97g00740, Zosma97g00750, Zosma97g00920, Zosma98g00360,
Zosma99g00270, Zosma99g00320, Zosma99g00550, Zosma9g00460, Zosma9g00540, Zosma9g00910, Zosma9g01300
